Folate biosynthesis in Mycobacterium paraffinicum
Subsystem of 53378.3 (emmamglass/ProbioticsAndWomensHealth), a genome-scale metabolic model of Mycobacterium paraffinicum. It holds 15 reactions and 18 genes.
The model file names no subsystems; reactions are grouped by the subsystem or pathway that their identifiers have in BiGG, VMH, KEGG or MetaCyc, so a group may be only a fragment of its pathway.
Identifiers like mit:OCO_10000 are KEGG genes, often of other species, which seem to stand in for this genome's matching genes.

reaction | equation | compartment | EC | gene rule | PMID
Aminodeoxychorismate Synthase | L-Glutamine + Chorismate <=> ADC + L-Glutamate | cytosol | 2.6.1.85 | mit:OCO_10000 or mid:MIP_00020 or rha:RHA1_ro06665 | -
7,8-dihydrofolate synthetase | Dihydropteroate + ATP + L-Glutamate => ADP + Phosphate + H+ + Dihydrofolate | cytosol | 6.3.2.12, 6.3.2.17 | mmal:CKJ54_07665 | -
Aminodeoxychorismate Lyase | ADC => ABEE + Pyruvate + H+ | cytosol | 4.1.3.38 | mavi:RC58_16000 | -
(2-amino-4-hydroxy-7,8-dihydropteridin-6-yl)methyl-diphosphate:4-aminobenzoate 2-amino-4-hydroxydihydropteridine-6-methenyltransferase | ABEE + 2-Amino-4-hydroxy-6-hydroxymethyl-7-8-dihydropteridinediphosphate => PPi + Dihydropteroate | cytosol | 2.5.1.15 | mavi:RC58_06180 or mfj:MFLOJ_40190 | -
2-Amino-4-hydroxy-6-hydroxymethyl-7,8-dihydropteridine:4- | ABEE + 6-hydroxymethyl dihydropterin <=> H2O + Dihydropteroate | cytosol | 2.5.1.15 | mavi:RC58_06180 or mfj:MFLOJ_40190 | -
Molybdenum Cofactor Biosynthesis Protein 1 | H2O + GTP => 8-amino-2,12,12-trihydroxy-4,4a,5a,6,9,10,11,11a,12,12a-decahydro-[1,3,2]dioxaphosphinino[4',5':5,6]pyrano[3,2-g]pteridine 2-oxide + PPi + H+ | cytosol | 4.1.99.18 | mmal:CKJ54_04310 or man:A11S_838 or mtuh:I917_06110 or aace:A0U92_09610 | -
Gtp 8,9-Hydrolase | H2O + GTP => Formamidopyrimidine nucleoside triphosphate + H+ | cytosol | 3.5.4.16 | fnf:BSQ88_09570 or mit:OCO_04570 | -
Formamidopyrimidine Nucleoside Triphosphate Amidohydrolase | H2O + Formamidopyrimidine nucleoside triphosphate <=> 2,5-Diaminopyrimidine nucleoside triphosphate + Formate + H+ | cytosol | 3.5.4.16 | fnf:BSQ88_09570 or mit:OCO_04570 | -
2,5-Diaminopyrimidine Nucleoside Triphosphate Mutase | 2,5-Diaminopyrimidine nucleoside triphosphate <=> 2,5-Diamino-6-(5'-triphosphoryl-3',4'-trihydroxy-2'-oxopentyl)- amino-4-oxopyrimidine | cytosol | 3.5.4.16 | fnf:BSQ88_09570 or mit:OCO_04570 | -
2-Amino-4-Hydroxy-6-(Erythro-1,2,3-Trihydroxypropyl) Dihydropteridine Triphosphate Hydrolase | 2,5-Diamino-6-(5'-triphosphoryl-3',4'-trihydroxy-2'-oxopentyl)- amino-4-oxopyrimidine => H2O + 7,8-Dihydroneopterin 3'-triphosphate | cytosol | 3.5.4.16 | fnf:BSQ88_09570 or mit:OCO_04570 | -
2-Amino-4-Hydroxy-6-(Erythro-1,2,3-Trihydroxypropyl) Dihydropteridine Triphosphate Lyase | 7,8-Dihydroneopterin 3'-triphosphate <=> 6-Pyruvoyltetrahydropterin + Triphosphate | cytosol | 4.2.3.12 | stri:C7M71_024790 | -
7,8-Dihydroneopterin 3'-Triphosphate Acetaldehyde-Lyase (6-Carboxy-5,6,7,8-Tetrahydropterin And Triphosphate-Forming) | H2O + 7,8-Dihydroneopterin 3'-triphosphate <=> 2-amino-4-oxo-3,4,5,6,7,8-hexahydropteridine-6-carboxylate + H+ + Acetaldehyde + Triphosphate | cytosol | 4.1.2.50 | stri:C7M71_024790 | -
2-Amino-4-Hydroxy-6-(Erythro-1,2,3-Trihydroxypropyl) Dihydropteridine Triphosphate Phosphohydrolase (Alkaline Optimum) | 3 H2O + 7,8-Dihydroneopterin 3'-triphosphate => 3 Phosphate + 2 H+ + Dihydroneopterin | cytosol | 3.1.3.1 | llm:llmg_1854 or bac:BamMC406_4384 | -
Dihydroneopterin Aldolase | Dihydroneopterin <=> Glycolaldehyde + 6-hydroxymethyl dihydropterin | cytosol | 4.1.2.25 | mpa:MAP_0451 | -
2-amino-4-hydroxy-6-hydroxymethyldihydropteridine diphosphokinase | ATP + 6-hydroxymethyl dihydropterin <=> 2-Amino-4-hydroxy-6-hydroxymethyl-7-8-dihydropteridinediphosphate + AMP + 2 H+ | cytosol | 2.7.6.3 | mpa:MAP_0452 | -

Genes: mpa:MAP_0451, mit:OCO_10000, mid:MIP_00020, rha:RHA1_ro06665, mmal:CKJ54_04310, man:A11S_838, mtuh:I917_06110, aace:A0U92_09610, stri:C7M71_024790, llm:llmg_1854, bac:BamMC406_4384, fnf:BSQ88_09570, mit:OCO_04570, mmal:CKJ54_07665, mavi:RC58_16000, mpa:MAP_0452, mavi:RC58_06180, mfj:MFLOJ_40190